Methylglyoxal degradation in Duganella sacchari

Class: Secondary metabolite metabolism. Proteins placed by automatic annotation (unreviewed entries).

Sub-pathway: (R)-lactate from methylglyoxal
Step 1 of 2: lactoylglutathione lyase (EC 4.4.1.5). Genes: SAMN05192549_106178 (A0A1M7Q4C9)
  (R)-S-lactoylglutathione = methylglyoxal + glutathione [RHEA:19069]
Step 2 of 2: hydroxyacylglutathione hydrolase (EC 3.1.2.6). Genes: gloB (SAMN05192549_11969, A0A1M7RCU7)
  an S-(2-hydroxyacyl)glutathione + H2O = a 2-hydroxy carboxylate + glutathione + H(+) [RHEA:21864]
